MapMan bin: Vesicle trafficking > post-Golgi trafficking > clathrin coated vesicle (CCV) machinery > AP-2 cargo adaptor complex > large subunit alpha (AP2A)
Species: Saccharum spontaneum
Database: MapMan bin assignment (PLAZA 5.0)
Identifier: 22.3.1.3.1
Parent bin: Vesicle trafficking > post-Golgi trafficking > clathrin coated vesicle (CCV) machinery > AP-2 cargo adaptor complex

Genes assigned to this bin (1):
- Sspon.01G0000710-1A
